# Starch and sucrose metabolism - Candidatus Electronema aureum
KEGG pathway eaq00500
Organism: Candidatus Electronema aureum (Prokaryotes > Bacteria > Thermodesulfobacteriota > Electronema)
The steps and any description are KEGG's general ones. This genome's genes are matched to them by orthology.
Only part of this genome's gene assignments is listed here.
Class: Metabolism > Carbohydrate metabolism

Glycogen biosynthesis, glucose-1P => glycogen/starch (module M00854, complete in this genome)
1. D-Glucose 1-phosphate => UDP-glucose. UTP + D-Glucose 1-phosphate <=> Diphosphate + UDP-glucose (R00289, EC 2.7.7.9). Catalysed by UTP--glucose-1-phosphate uridylyltransferase: galU (LDFHOB_13170).
2. UDP-glucose => Amylose. Reaction R00292.
3. From the substrate of step 1: D-Glucose 1-phosphate => ADP-glucose. ATP + D-Glucose 1-phosphate <=> Diphosphate + ADP-glucose (R00948, EC 2.7.7.27). Catalysed by glucose-1-phosphate adenylyltransferase: LDFHOB_11015.
4. ADP-glucose => Amylose. Reaction R02421.
5. Amylose <=> Starch (R02110, EC 2.4.1.18). Catalysed by 1,4-alpha-glucan branching enzyme: glgB (LDFHOB_00255).

Further reactions
Starch => Maltodextrin. Starch + n H2O <=> (n+1) Maltodextrin (R11261, EC 3.2.1.68). Catalysed by isoamylase: glgX (LDFHOB_11525).
Starch => D-Glucose 1-phosphate. Starch + Orthophosphate <=> Amylose + D-Glucose 1-phosphate (R02111, EC 2.4.1.1). Catalysed by glycogen phosphorylase: LDFHOB_06230; 4-alpha-glucanotransferase: malQ (LDFHOB_04750).
Starch <=> Dextrin + Maltose (R02112, EC 3.2.1.133). Catalysed by cyclomaltodextrinase / maltogenic alpha-amylase / neopullulanase: LDFHOB_03550.
Maltose => D-Glucose + Amylose. Amylose + n D-Glucose <=> n Maltose (R05196, EC 2.4.1.25). Catalysed by 4-alpha-glucanotransferase: malQ.
Cyclomaltodextrin => Maltodextrin. Cyclomaltodextrin + H2O <=> Maltodextrin (R03122, EC 3.2.1.54). Catalysed by cyclomaltodextrinase / maltogenic alpha-amylase / neopullulanase: LDFHOB_03550.
Maltodextrin => Maltose. Maltodextrin + H2O <=> Maltose (R11262, EC 3.2.1.133). Catalysed by cyclomaltodextrinase / maltogenic alpha-amylase / neopullulanase: LDFHOB_03550.

Modules complete in this genome
Glycogen biosynthesis, glucose-1P => glycogen/starch (M00854)
